D-alanine biosynthesis in Sulfidibacter corallicola

Class: Amino-acid biosynthesis. Proteins placed by automatic annotation (unreviewed entries).

Sub-pathway: D-alanine from L-alanine
Step 1 of 1: alanine racemase (EC 5.1.1.1). Genes: alr (J3U87_12435, A0A8A4TVU5)
  L-alanine = D-alanine [RHEA:20249]
